Vitamin B2 metabolism in Treponema denticola AL 2
Subsystem of AGORA2 Treponema denticola AL 2, a genome-scale metabolic model of Treponema denticola AL 2, version 2.01. It holds 3 reactions and 3 genes.

1. 5-Nucleotidase (dTMP) (NTD5_a), EC 3.1.3.35, 3.1.3.5, 3.1.3.89
   H2O + NMN → phosphate + N-Ribosylnicotinamide  (cytosol)
   Genes: HMPREF9730_RS10955

2. Riboflavin Kinase (RBFK), EC 2.7.1.26
   ATP + Riboflavin → ADP + FMN + H+  (cytosol)
   Genes: (HMPREF9730_RS07885 or HMPREF9730_RS03455) and (HMPREF9730_RS07885 or HMPREF9730_RS03455)

3. FMN Adenylyltransferase (FMNAT), EC 2.7.7.2
   ATP + FMN + H+ → FAD + Diphosphate  (cytosol)
   Genes: (HMPREF9730_RS07885 or HMPREF9730_RS03455) and (HMPREF9730_RS07885 or HMPREF9730_RS03455)

Genes: HMPREF9730_RS07885, HMPREF9730_RS03455, HMPREF9730_RS10955